One subsystem of AGORA2 Selenomonas flueggei ATCC 43531, a genome-scale metabolic model of Selenomonas flueggei ATCC 43531, version 2.01: 4 reactions and 4 genes.

1. Adenine Phosphoribosyltransferase, EC 2.4.2.7, 2.4.2.8
   Adenine + 5-Phospho-alpha-D-ribose 1-diphosphate => AMP + Diphosphate  (cytosol)
   Genes: HMPREF0908_RS02735

2. Guanine Phosphoribosyltransferase, EC 2.4.2.22, 2.4.2.7, 2.4.2.8
   Guanine + 5-Phospho-alpha-D-ribose 1-diphosphate => GMP + Diphosphate  (cytosol)
   Genes: HMPREF0908_RS02175

3. Hypoxanthine Phosphoribosyltransferase (Hypoxanthine), EC 2.4.2.8
   Hypoxanthine + 5-Phospho-alpha-D-ribose 1-diphosphate => IMP + Diphosphate  (cytosol)
   Genes: HMPREF0908_RS02175

4. uracil phosphoribosyltransferase, EC 2.4.2.9
   5-Phospho-alpha-D-ribose 1-diphosphate + uracil => Diphosphate + UMP  (cytosol)
   Genes: (HMPREF0908_RS07735 or HMPREF0908_RS07620) and HMPREF0908_RS07620

Subsystem: Nucleotide salvage pathway